# Integrated stress response (ISR) signaling pathway - Paraconexibacter sp. AEG42_29
KEGG pathway parq04156
Organism: Paraconexibacter sp. AEG42_29 (Prokaryotes > Bacteria > Actinomycetota > Paraconexibacter)
Projected from a reference pathway through KEGG orthologs, so not all of it need apply to this organism.
Only part of this genome's gene assignments is listed here.
Class: Cellular Processes > Cell growth and death

Genes
  dnaK_1 (DSM112329_00255): molecular chaperone DnaK [K04043]
  groL (DSM112329_05186): chaperonin GroEL [K04077; EC 5.6.1.7]
